Organism: Campylobacter gracilis RM3268. Proteins placed by automatic annotation (unreviewed entries).

Sub-pathway: dUMP from dCTP (dUTP route)
Step 1 of 2: dCTP deaminase (EC 3.5.4.13). Genes: dcd (CAMGR0001_0069, C8PI88)
  dCTP + H2O + H(+) = dUTP + NH4(+) [RHEA:22680]

Pathway: dUMP biosynthesis (pyrimidine metabolism) in Campylobacter gracilis RM3268.
